Aromatic Acid Breakdown in Acinetobacter celticus ANC 4603
Subsystem of EMBL GEMs Acinetobacter celticus ANC 4603, a genome-scale metabolic model of Acinetobacter celticus ANC 4603. It holds 3 reactions and 4 genes.
The model file names no subsystems; reactions are grouped by the subsystem or pathway that their identifiers have in BiGG, VMH, KEGG or MetaCyc, so a group may be only a fragment of its pathway.

1. HPA permease (3HOXPACt2pp)
   H+ [periplasm] + 3 Hydroxyphenylacetic acid [periplasm] → H+ [cytosol] + 3 Hydroxyphenylacetic acid [cytosol]
   Genes: WP_068886084.1 or WP_078055407.1

2. HPA monooxygenase (3HPAOX), EC 1.14.14.9
   H+ + Nicotinamide adenine dinucleotide - reduced + O2 + 3 Hydroxyphenylacetic acid → H2O + Nicotinamide adenine dinucleotide + 3-4-Dihydroxyphenylacetate  (cytosol)

3. Phenylacetic acid transport via outer membrane porin (PACt1)
   Phenylacetic acid [extracellular space] ⇌ Phenylacetic acid [periplasm]
   Genes: WP_068886850.1 or WP_068887057.1